Phosphatidylinositol phosphate biosynthesis in Actinomadura hallensis

Class: Phospholipid metabolism. Proteins placed by automatic annotation (unreviewed entries).

Member. Genes: FHX41_2601 (A0A543IEA9)
  a CDP-1,2-diacyl-sn-glycerol + 1D-myo-inositol 3-phosphate = a 1,2-diacyl-sn-glycero-3-phospho-(1D-myo-inositol-3-phosphate) + CMP + H(+) [RHEA:60504]
  1,2-di-(9Z-octadecenoyl)-sn-glycero-3-cytidine-5'-diphosphate + 1D-myo-inositol 3-phosphate = 1,2-di-(9Z-octadecenoyl)-sn-glycero-3-phospho-(1D-myo-inositol-3-phosphate) + CMP + H(+) [RHEA:61216]
